# Protein biosynthesis > aminoacyl-tRNA synthetase activities > phenylalanine-tRNA ligase heterodimer > subunit beta

Organism: Setaria italica
Source: MapMan bin assignment (PLAZA 5.0)

Genes assigned to this bin (1):
- Seita.3G036500

Identifier: 17.2.16.2
Parent bin: Protein biosynthesis > aminoacyl-tRNA synthetase activities > phenylalanine-tRNA ligase heterodimer
